Prephenate biosynthesis in Thalassiosira pseudonana

Class: Metabolic intermediate biosynthesis. Proteins placed by automatic annotation (unreviewed entries).

Other members. Genes: THAPSDRAFT_27564 (B8BYJ2)
